Folate transport and metabolism - Sulfitobacter dubius
KEGG pathway sdub04981
Organism: Sulfitobacter dubius (Prokaryotes > Bacteria > Alphaproteobacteria > Sulfitobacter)
Projected from a reference pathway through KEGG orthologs, so not all of it need apply to this organism.
Only part of this genome's gene assignments is listed here.
Class: Organismal Systems > Digestive system

[Genes]
R1T39_06490: dihydrofolate reductase [K00287; EC 1.5.1.3]
glyA (R1T39_07670): glycine hydroxymethyltransferase [K00600; EC 2.1.2.1]
